Fusarium oxysporum f. sp. matthiolae PHW726 (FoxPHW726_1)

Carbohydrate-active enzymes of this genome, by CAZy family (JGI protein ids).
Taxonomy ID: 96317
Lineage: cellular organisms; Eukaryota; Opisthokonta; Fungi; Dikarya; Ascomycota; saccharomyceta; Pezizomycotina; leotiomyceta; sordariomyceta; Sordariomycetes; Hypocreomycetidae; Hypocreales; Nectriaceae; Fusarium; Fusarium oxysporum species complex; Fusarium oxysporum
PMID: 10
Glycoside Hydrolases (GH) in 394 proteins; GlycosylTransferases (GT) in 133 proteins; Polysaccharide Lyases (PL) in 28 proteins; Carbohydrate Esterases (CE) in 40 proteins; Auxiliary Activitys (AA) in 89 proteins; Carbohydrate-Binding Modules (CBM) in 97 proteins

GH1
  484911
  284264
  433663
  243906
  369474
  357541
GH2
  291473
  381724
  255282
  372228
  418266
  351955
  22024
  296863
  315381
  489869
GH3
  411307
  485482
  116969
  452545
  242887
  389126
  206755
  410422
  362115
  381708
  420419
  385957
  387916
  130773
  384848
  417982
  414843
  416644
  488534
  457077
  386268
  381695
  21445
  260823
  246711
  243297
  386908
  405346
  259945
  463296
  228015
  402721
  416466
  244100
  331963
GH5
  243397
  373363
  232683
  385332
  420406
  405647
  130442
  461133
  103026
  245914
  250743
  307549
  484531
  54087
  245458
  231966
  249608
  405649
  255653
  231364
GH5+CBM1
  315919
GH7
  400524
  391077
GH7+CBM1
  334858
GH10
  385772
  263793
  389766
  241659
  335649
GH10+CBM1
  485722
GH11
  258052
  405766
  242948
GH12
  241892
  241737
  233579
  361577
GH13
  418024
  315310
  399535
  388518
  460095
  368477
  352333
  356358
GH13+GH133
  136020
GH15
  359120
GH15+CBM20
  309236
  102304
GH16
  406956
  302664
  291349
  234688
  204984
  371423
  404438
  285385
  434231
  234517
  420821
  259780
  394514
  433429
  25260
  417084
  447920
  429522
  450849
  380794
  365483
  453697
  457592
  418879
  95412
  235713
  213004
  449276
GH17
  385722
  439737
  399518
  379117
  310715
  467172
GH18
  392450
  317608
  328483
  329336
  466244
  264225
  486729
  493218
  436994
  330787
  388172
  292151
  493031
  421983
  303881
  493417
  62934
  188249
  361554
  453249
  364618
GH18+CBM18
  421538
  392698
  421835
  366542
  394321
  446641
GH20
  456976
  293490
  384254
GH24
  245567
GH27
  389493
  390876
GH27+CBM35
  424327
GH27+CBMnc
  284251
GH28
  403558
  385358
  240507
  254764
  410096
  436952
  387692
  381661
  493125
  265342
  382100
  319161
GH29
  239059
  284424
GH30
  385429
GH31
  97184
  416318
  41708
  319721
  319813
  462794
  391268
  372979
GH32
  387064
  463343
  429896
  230358
  235306
  297385
  261456
  263953
GH32+CBM38
  311339
GH33
  406232
GH35
  309874
  442846
  263763
  385779
  352150
  418459
GH36
  396543
  249826
  258873
  459245
GH37
  461485
  450262
GH38
  380774
GH39
  389605
  319806
  307488
  392215
GH43
  147256
  413829
  410340
  395494
  345323
  354805
  249651
  335585
  326138
  298112
  311373
  119768
  335752
  397796
  261504
  240431
GH43+CBM35
  385202
  295564
GH43+CBM42
  261521
GH43+CBM6
  390182
GH43+CBM91
  407597
  419283
  386886
  230869
  261604
  451491
  411715
  386884
  415508
  316755
  253188
  366217
GH45+CBM1
  406955
GH47
  415272
  259815
  389362
  436116
  384486
  435939
  383492
  444295
  457413
  123201
  456177
GH49
  360312
GH51
  261272
  245983
  246522
GH53
  364685
  385778
GH54+CBM42
  90150
GH55
  1448
  440209
  409380
GH62
  69448
GH63
  101442
GH64
  263865
  260115
  83187
  344455
  328495
  341822
GH65+CBMnc
  361161
GH67
  449944
  392954
GH71
  344262
  386244
GH71+CBM24+CBM24
  489182
GH72
  455357
  45531
GH72+CBM43
  458717
GH74
  396880
GH75
  126301
  359946
GH76
  114510
  332373
  11064
  197108
  391455
  466151
  230407
  443539
  70883
GH78
  247211
  247404
  245543
  377327
  259922
  287215
  490738
  424345
  261507
  328607
  382101
  235234
  445797
  239341
  421798
  421800
GH79
  255799
  356440
GH79+GH78
  382872
GH81
  255737
GH88
  341729
  376270
  325132
GH93
  233652
  242676
  386861
  338856
  314860
GH95
  324975
  250802
GH105
  449265
  390185
  328026
GH114
  407362
  397601
  410215
  334422
  396927
GH115
  436593
  328734
  385472
GH125
  446259
  463364
  373307
GH127
  328000
  236518
GH128
  253106
  238493
  27176
  370607
  290660
GH132
  58091
  139602
GH134
  338976
GH135
  261160
  233470
GH139
  457123
GH142
  448818
GH146
  385137
GH152
  390125
  391857
GH154
  101341
  431974
  253111
GH162
  382157
GH172
  387066
  263941
GHnc
  345986
  466853
  331918
  442308
  22313
  438201
  385904
  310069
  239123
GT1
  361349
  394226
  364530
  350775
  467049
  373084
  53611
  411383
  405325
  382230
  316034
  241486
  450526
  418374
  463910
  244320
  357902
  362371
  258876
  254202
GT2
  464741
  329734
  282935
  387557
  73229
  436046
  383302
  390906
  341239
  51116
  253413
  251307
  443124
  236865
  387615
  447851
  333167
  335403
  108707
  108739
  486727
GT3
  6955
GT4
  410911
  463843
  364411
  357615
  361181
  395773
  252181
  410407
  446281
  248981
GT8
  341268
  289737
  306602
  346784
  364610
  264202
  413897
  389370
  386810
  51609
  124908
  410213
GT15
  439617
  464573
  381056
  461180
GT17
  79501
  451763
GT20
  98585
  465266
  73549
GT21
  248002
GT22
  450442
  60802
  395194
  464679
GT24
  291190
GT31
  408686
  453830
GT32
  233276
  452686
  372263
  146229
  387175
  461913
GT33
  439789
GT34
  401756
  8527
GT35
  354022
GT39
  55169
  257696
  313560
GT41
  340765
GT48
  448702
GT50
  441800
GT57
  371873
  243707
GT58
  391532
GT59
  464529
GT62
  234896
  67193
  395123
GT64
  449637
  187889
GT66
  423714
GT69
  487466
  235846
  445969
  392040
GT71
  385102
  369002
  239689
GT76
  355381
GT90
  462377
  444957
  451514
  362083
  330015
  43303
GTnc
  257617
  148638
  388057
  361203
  390707
  28583
  487503
  489409
  86978
  240071
  200317
  362874
PL1
  383972
  235296
  340579
  249852
  310530
  485238
  232409
  323328
  242048
  295012
  292000
PL1+CBM1
  382233
PL3
  385816
  314699
  230239
  340315
  371551
  235372
PL4
  236947
  99520
  385868
PL9
  231859
  447331
PL11
  342510
PL26
  290306
PL42
  368892
  439192
CE1
  240072
  337621
CE2
  419084
CE4
  29841
  388748
  427340
  383461
CE4+CBM18+CBM18
  418522
CE5
  371684
  413710
  486013
  396881
  246934
  252921
  49199
  404911
  290643
  328571
  436275
  385174
CE8
  239812
  447288
  488892
  483957
CE8+CE8+CE8+CE8
  401778
CE9
  325884
CE12
  242118
  393784
  297239
  439225
CE16
  418430
  284523
  242969
CEnc
  234665
  246205
  265422
AA1
  236407
  385276
  100792
  232027
  389889
  462504
  243949
  439775
  365473
  446742
  457639
  232263
  398123
  389571
  484385
AA2
  358741
  118468
  414433
AA3
  97300
  308918
  450182
  448772
  319116
  372880
  264869
  319691
  454218
  360532
  390867
  295263
  133023
  233915
  316796
  336446
  416788
  239441
  456720
  130844
  393406
  419032
  446826
  487648
  423221
  459406
  352245
AA4
  242167
  393147
AA5
  361892
  361311
AA6
  358231
AA7
  364719
  292062
  376247
AA8
  406131
AA8+AA3
  106780
  352229
AA8+AA3+CBM1
  247146
AA9
  257460
  388899
  48010
  390449
  362841
  362919
  389002
  133517
  259576
  314960
  99429
  108218
  240328
AA9+CBM1
  205275
  403135
AA11
  419805
  381217
  455580
  341845
AA12
  485182
  368438
  241641
AA13
  252155
AA14
  311596
AA16
  432957
CBM1
  457970
  252957
  410462
CBM1+GH10
  284489
CBM1+GH12
  341262
CBM1+GH5
  403175
CBM1+GH6
  386286
CBM1+PL3
  234796
CBM13
  235833
CBM18+CBM18+CBM18
  360348
CBM18+CBM18+GH18
  436619
  383402
CBM18+CE4
  413010
CBM18+CE4+CBM18
  384704
CBM18+GH16
  390572
CBM18+GH18
  389553
  239180
CBM21
  183371
  224092
  347107
  345343
  344317
  380458
  347104
CBM32+AA5
  413772
  283115
  362750
  457746
CBM38
  383477
CBM38+GH32
  245166
  263925
CBM48
  254602
  435376
CBM48+GH13
  334874
CBM50
  336150
  383404
  418320
  284187
  389162
  389323
  410655
CBM50+CBM50
  436621
  405571
  345472
CBM50+CBM50+CBM18+GH18
  391793
  453542
CBM50+CBM50+CBM50
  436626
  408731
CBM63
  87082
  49012
  319576
CBM87+CE18
  410214
  233945
CBM92
  387781
CBMnc
  386831